Pathway: RNA polymerase - Cupriavidus malaysiensis
KEGG pathway cup03020
Organism: Cupriavidus malaysiensis (Prokaryotes > Bacteria > Betaproteobacteria > Cupriavidus)
The steps and any description are KEGG's general ones. This genome's genes are matched to them by orthology.
Only part of this genome's gene assignments is listed here.
Class: Genetic Information Processing > Transcription

## Genes
- BKK80_19590: DNA-directed RNA polymerase subunit alpha [K03040; EC 2.7.7.6]
- BKK80_19780: DNA-directed RNA polymerase subunit beta [K03043; EC 2.7.7.6]
- BKK80_19775: DNA-directed RNA polymerase subunit beta' [K03046; EC 2.7.7.6]
- BKK80_06835: DNA-directed RNA polymerase subunit omega [K03060; EC 2.7.7.6]
